Fatty acid biosynthesis in Marinobacter similis

Class: Lipid metabolism. Proteins placed by automatic annotation (unreviewed entries).

Member: 3-hydroxyacyl-[acyl-carrier-protein] dehydratase (EC 4.2.1.59). Genes: AU14_04685 (W5YNW2)
  a (3R)-hydroxyacyl-[ACP] = a (2E)-enoyl-[ACP] + H2O [RHEA:13097]
Member: beta-ketoacyl-[acyl-carrier-protein] synthase I (EC 2.3.1.41). Genes: AU14_09105 (W5YIM6)
  a fatty acyl-[ACP] + malonyl-[ACP] + H(+) = a 3-oxoacyl-[ACP] + holo-[ACP] + CO2 [RHEA:22836]
  (3Z)-decenoyl-[ACP] + malonyl-[ACP] + H(+) = 3-oxo-(5Z)-dodecenoyl-[ACP] + holo-[ACP] + CO2 [RHEA:54940]
Other members. Genes: acpP (AU14_14605, W5YJY2), AU14_18600 (W5YKR4)
